Organism: Beta vulgaris subsp. vulgaris
Source: MapMan bin assignment (MapMan store resource 534)

Phosphoenolpyruvate (PEP) carboxylase activity (5):
bv4_085820_ihek, bv6_141100_yout, bv4_083500_djwd, bv3_049100_psio, bv9_209750_xeaz

NAD-dependent malate dehydrogenase (2):
bv1_018360_zwgx bv3_049020_tmwd

MapMan bin: Photosynthesis > CAM/C4 photosynthesis
Identifier: 1.4
Parent bin: Photosynthesis
Child terms with annotated genes: Photosynthesis > CAM/C4 photosynthesis > phosphoenolpyruvate (PEP) carboxylase activity (5); Photosynthesis > CAM/C4 photosynthesis > NAD-dependent malate dehydrogenase (2)
